Quinolate metabolism in Peucedramus taeniatus

Class: Secondary metabolite metabolism. Proteins placed by automatic annotation (unreviewed entries).

Member: aminocarboxymuconate-semialdehyde decarboxylase (EC 4.1.1.45). Genes: Acmsd (PEUTAE_R04909, A0A852G3H5)
  (2Z,4Z)-2-amino-3-carboxymuconate 6-semialdehyde + H(+) = 2-aminomuconate 6-semialdehyde + CO2 [RHEA:16557]
